ADP-L-glycero-beta-D-manno-heptose biosynthesis in Deinococcus hopiensis KR-140

Class: Nucleotide-sugar biosynthesis. Proteins placed by automatic annotation (unreviewed entries).

Sub-pathway: ADP-L-glycero-beta-D-manno-heptose from D-glycero-beta-D-manno-heptose 7-phosphate
Step 1 of 4: D-glycero-beta-D-manno-heptose-7-phosphate kinase (EC 2.7.1.167); D-glycero-beta-D-manno-heptose 1-phosphate adenylyltransferase (EC 2.7.7.70). Genes: hldE (SAMN00790413_05493, A0A1W1UGT9)
  D-glycero-beta-D-manno-heptose 7-phosphate + ATP = D-glycero-beta-D-manno-heptose 1,7-bisphosphate + ADP + H(+) [RHEA:27473]
  D-glycero-beta-D-manno-heptose 1-phosphate + ATP + H(+) = ADP-D-glycero-beta-D-manno-heptose + diphosphate [RHEA:27465]
